Glutathione biosynthesis in Enterococcus gallinarum

Class: Sulfur metabolism. Proteins placed by automatic annotation (unreviewed entries).

Sub-pathway: glutathione from L-cysteine and L-glutamate
Step 1 of 2: glutamate--cysteine ligase (EC 6.3.2.2); glutathione synthase (EC 6.3.2.3). Genes: gshAB (NCTC12360_03049, A0A376H8P4)
  L-cysteine + L-glutamate + ATP = gamma-L-glutamyl-L-cysteine + ADP + phosphate + H(+) [RHEA:13285]
  gamma-L-glutamyl-L-cysteine + glycine + ATP = glutathione + ADP + phosphate + H(+) [RHEA:13557]
